Organism: Pseudidiomarina aquimaris. Proteins placed by automatic annotation (unreviewed entries).

Sub-pathway: chorismate from D-erythrose 4-phosphate and phosphoenolpyruvate
Step 2 of 7: 3-dehydroquinate synthase (EC 4.2.3.4). Genes: aroB (CWE21_11420, A0A432XCA3)
  7-phospho-2-dehydro-3-deoxy-D-arabino-heptonate = 3-dehydroquinate + phosphate [RHEA:21968]
Step 3 of 7: 3-dehydroquinate dehydratase (EC 4.2.1.10). Genes: aroQ (CWE21_05910, A0A432XHH7)
  3-dehydroquinate = 3-dehydroshikimate + H2O [RHEA:21096]
Step 4 of 7: shikimate dehydrogenase (NADP(+)) (EC 1.1.1.25). Genes: aroE (CWE21_10030, A0A432XEC4)
  shikimate + NADP(+) = 3-dehydroshikimate + NADPH + H(+) [RHEA:17737]
Step 5 of 7: shikimate kinase (EC 2.7.1.71). Genes: aroK (CWE21_11415, A0A432XCI5)
  shikimate + ATP = 3-phosphoshikimate + ADP + H(+) [RHEA:13121]
Step 6 of 7: 3-phosphoshikimate 1-carboxyvinyltransferase (EC 2.5.1.19). Genes: aroA (CWE21_01095, A0A432XPW2)
  3-phosphoshikimate + phosphoenolpyruvate = 5-O-(1-carboxyvinyl)-3-phosphoshikimate + phosphate [RHEA:21256]
Step 7 of 7: chorismate synthase (EC 4.2.3.5). Genes: aroC (CWE21_02630, A0A432XQN5)
  5-O-(1-carboxyvinyl)-3-phosphoshikimate = chorismate + phosphate [RHEA:21020]

Pathway: chorismate biosynthesis (metabolic intermediate biosynthesis) in Pseudidiomarina aquimaris.
